# CDF2 targets

Organism: Arabidopsis thaliana
Source: PlantRegMap
Method: promoter scan with the factor's binding motif, no further support

Genes with the motif in their promoter (220):
arpc2b, AT2G28320, FBA8, AT1G73200, AT3G51210, SNOR30, AT5G66710, EMB1895, AT3G22530, LGT9, AT4G33700, SPA4, AT4G38250, AT1G79980, GLR2.7, PWD, AT5G41190, AT3G60440, AT4G35733, TBL43, AT5G32470, AT1G24210, BMY3, AT2G28360, AT1G79520,
HEXO3, AT1G45180, BEH2, AGL75, AT1G48080, SPP1, AT4G31640, AT2G31580, AT4G02010, AT3G50560, AT1G77940, AT5G41960, SR34b, AT3G05935, AT5G27510, AT1G65483, AT3G10912, AT4G39790, AT3G17626, AT3G27050, AT5G67490, AT3G31350, ACHT5, AT3G32040, SDG11,
TCP9, ATMAP65-6, bZIP4, AT4G29960, AGL43, AT2G40745, HTB2, EMB3103, AT1G33940, CHR24, AT3G18470, MIR164b, AT5G17080, ATHM2, AT1G43310, ROT4, AT2G46690, AT3G62097, AT3G09130, AT5G49400, AT3G10910, AHL18, CBF4, AT5G52160, RS31a,
AT4G33290, AFB5, AT5G05510, AT3G09120, AT1G02360, FAH2, HCF164, PUM5, AT5G43535, AT3G13062, AT1G17450, AT4G32700, AT1G63530, AT1G79990, SAC52, AT4G32160, PEPR2, AT5G39110, AT4G33280, BGLU42, AT3G44780, VTC5, AT1G55050, AT5G05520, AT5G63952,
ATTPS6, AT3G06280, AT4G37110, AT4G10265, AT2G07692, CHLI2, VDAC2, AT1G62310, AT3G43432, SNRK2.4, ECA1, BOB1, DMC1, AT1G33890, AT1G14315, AT4G03830, IMPA-1, PIN4, IREG2, AT5G08360, AT1G27860, AT2G03230, KNAT2, BOA, XBCP3,
AT1G26660, MEMB11, AT4G29450, AT1G07885, AT1G27070, AT4G24350, PHYB, BON1, AT1G01660, SMP2, AT5G15670, AT4G39470, AT5G37210, AT1G26380, CYCB3;1, AT3G21480, AT4G02425, GBF6, AT3G44955, EMB3113, AT1G10390, APX1, AT5G65180, AT2G37890, AT3G59926,
AT1G03720, AT5G44495, AT1G49790, KUP11, AT2G40580, AT5G29054, AT1G40104, AT3G43291, AT2G31050, TAA1, AT5G15390, ATG13, AT1G45170, NSF, AT5G43770, AT3G59415, AT4G18450, NAC027, AT2G40860, VHA-E2, AT3G49480, AT1G18990, AT1G33900, AT1G13830, ELF4-L4,
MEI1, CYSA, TMN1, AT1G19490, EMB2816, AT5G45440, PUT2, LCR68, AGD7, EB1B, AT3G26870, AT1G75900, AT4G27360, CAT7, AT3G19530, AT3G25640, AT4G34588, AT5G46910, AT4G31010, AT5G20060, UBP13, AT3G10060, CDF2, FNR2, AT3G58020,
AT2G15360, GLX2-5, CLE42, NFU3, AT5G50860, AT2G01422, OMR1, MEE66, UKL5, AT4G14250, AT2G15345, NF-YB2, AT3G02770, AT1G36970, RALFL21, AT3G62790, AL7, PDF2.5, AT3G21475, AAP4

Transcription factor gene: AT5G39660
Family: Dof
Product: cycling DOF factor 2
